Cell cycle organisation > DNA replication > elongation > single-stranded-DNA binding RPA complex > component RPA3
Setaria italica, MapMan bin assignment (PLAZA 5.0)

Identifier: 13.2.3.5.3
Parent bin: Cell cycle organisation > DNA replication > elongation > single-stranded-DNA binding RPA complex

Genes assigned to this bin (2):
- Seita.5G059000
- Seita.9G166300
